A KEGG organism pathway
Organism: Selenomonas dianae (Prokaryotes > Bacteria > other Bacillota > Selenomonas)
The steps and any description are KEGG's general ones. This genome's genes are matched to them by orthology.

Interactions and regulation (reference wiring, genes placed by orthology):
QU667_02375 [degS] activates QU667_02650 [degU] by phosphorylation.
QU667_01190 [liaR] induces expression of QU667_01190 [liaR].
The complex of QU667_08585 [cheA] + QU667_00505 [mcp] group (QU667_00505 [mcp], QU667_00510 [mcp], QU667_01360 [mcp], QU667_01685 [mcp], QU667_02620 [mcp], QU667_02995 [mcp], QU667_07625 [mcp], QU667_08370 [mcp], QU667_09270 [mcp], QU667_10190 [mcp]) + QU667_08580 [cheW] activates QU667_08640 [cheY], QU667_08590 [cheB] and QU667_05840 [cheV] by phosphorylation.
QU667_08590 [cheB] inhibits QU667_00505 [mcp] group by demethylation.
QU667_07440 [cheR] activates QU667_00505 [mcp] group by methylation.
QU667_10170 [arlS] activates QU667_10165 [arlR] by phosphorylation.
QU667_03410 [yesM]/QU667_07395 [yesM] activates QU667_03415 [yesN]/QU667_07390 [yesN] by phosphorylation.
QU667_09985 [flgM] inhibits QU667_08560 [fliA].

Genes:
QU667_05700: trypsin-like peptidase domain-containing protein [K04771; EC 3.4.21.107]
QU667_09205: flagellin [K02406]
QU667_09925: flagellin [K02406]
QU667_08560: FliA/WhiG family RNA polymerase sigma factor [K02405]
motA (QU667_08735): flagellar motor stator protein MotA [K02556]
dnaA (QU667_00020): chromosomal replication initiator protein DnaA [K02313]
QU667_10170: ATP-binding protein [K18940; EC 2.7.13.3]
QU667_10165: response regulator transcription factor [K18941]
QU667_08745: anaerobic C4-dicarboxylate transporter [K07792]
QU667_00205: malic enzyme-like NAD(P)-binding protein [K00027; EC 1.1.1.38]
QU667_10555: nitrate reductase subunit alpha [K00370; EC 1.7.5.1, 1.7.99.-]
narH (QU667_10550): nitrate reductase subunit beta [K00371; EC 1.7.5.1, 1.7.99.-]
narI (QU667_10540): respiratory nitrate reductase subunit gamma [K00374; EC 1.7.5.1, 1.7.99.-]
narJ (QU667_10545): nitrate reductase molybdenum cofactor assembly chaperone [K00373]
csrA (QU667_09950): carbon storage regulator CsrA [K03563]
QU667_02375: histidine kinase [K07777; EC 2.7.13.3]
QU667_02650: response regulator transcription factor [K07692]
QU667_01190: response regulator transcription factor [K11618]
QU667_07225: glutamine synthetase [K01915; EC 6.3.1.2]
QU667_11425: hydrogenase small subunit [K06282; EC 1.12.99.6]
QU667_11420: nickel-dependent hydrogenase large subunit [K06281; EC 1.12.99.6]
cybH (QU667_11415): Ni/Fe-hydrogenase, b-type cytochrome subunit [K03620]
QU667_07440: protein-glutamate O-methyltransferase CheR [K00575; EC 2.1.1.80]
QU667_00505: methyl-accepting chemotaxis protein [K03406]
QU667_00510: methyl-accepting chemotaxis protein [K03406]
QU667_01360: methyl-accepting chemotaxis protein [K03406]
QU667_01685: methyl-accepting chemotaxis protein [K03406]
QU667_02620: methyl-accepting chemotaxis protein [K03406]
QU667_02995: methyl-accepting chemotaxis protein [K03406]
QU667_07625: methyl-accepting chemotaxis protein [K03406]
QU667_08370: methyl-accepting chemotaxis protein [K03406]
QU667_09270: methyl-accepting chemotaxis protein [K03406]
QU667_10190: methyl-accepting chemotaxis protein [K03406]
QU667_08580: chemotaxis protein CheW [K03408]
QU667_08585: chemotaxis protein CheA [K03407; EC 2.7.13.3]
QU667_08640: response regulator [K03413]
QU667_08590: CheB methylesterase domain-containing protein [K03412; EC 3.1.1.61, 3.5.1.44]
QU667_05840: chemotaxis protein [K03415]
QU667_09735: response regulator [K02657]
QU667_03410: sensor histidine kinase [K07718; EC 2.7.13.3]
QU667_07395: sensor histidine kinase [K07718; EC 2.7.13.3]
QU667_03415: response regulator [K07720]
QU667_07390: response regulator [K07720]
QU667_07880: cytochrome ubiquinol oxidase subunit I [K00425; EC 7.1.1.7]
cydB (QU667_07885): cytochrome d ubiquinol oxidase subunit II [K00426; EC 7.1.1.7]
QU667_02060: TolC family protein [K12340]
QU667_09175: low molecular weight protein-tyrosine-phosphatase [K25307; EC 3.1.3.48]
wecB (QU667_01710): UDP-N-acetylglucosamine 2-epimerase (non-hydrolyzing) [K01791; EC 5.1.3.14]
wecC (QU667_02445): UDP-N-acetyl-D-mannosamine dehydrogenase [K02472; EC 1.1.1.336]
QU667_09985: flagellar biosynthesis anti-sigma factor FlgM [K02398]

Name of this pathway: Two-component system - Selenomonas dianae
KEGG pathway sdia02020
Class: Environmental Information Processing > Signal transduction

Two-component signal transduction systems enable bacteria to sense, respond, and adapt to changes in their environment or in their intracellular state. Each two-component system consists of a sensor protein-histidine kinase (HK) and a response regulator (RR). In the prototypical two-component pathway, the sensor HK phosphorylates its own conserved His residue in response to a signal(s) in the environment. Subsequently, the phosphoryl group of HK is transferred onto a specific Asp residue on the RR. The activated RR can then effect changes in cellular physiology, often by regulating gene expression. Two-component pathways thus often enable cells to sense and respond to stimuli by inducing changes in transcription.
